A KEGG organism pathway
Organism: Desulfomicrobium sp. ZS1 (Prokaryotes > Bacteria > Thermodesulfobacteriota > Desulfomicrobium)
Projected from a reference pathway through KEGG orthologs, so not all of it need apply to this organism.

Reactions
- Hexadecanoic acid <=> Palmitoyl-CoA. ATP + Hexadecanoic acid + CoA <=> AMP + Palmitoyl-CoA + Diphosphate (R01280, EC 6.2.1.3). Catalysed by long-chain-fatty-acid---CoA ligase: NLA06_01495, NLA06_05410, NLA06_05800.
- Acyl-carrier protein + Long-chain fatty acid <=> Long-chain acyl-[acyl-carrier protein]. ATP + Long-chain fatty acid + Acyl-carrier protein <=> AMP + Diphosphate + Long-chain acyl-[acyl-carrier protein] (R01406, EC 6.2.1.20). Catalysed by acyl-[acyl-carrier-protein]-phospholipid O-acyltransferase / long-chain-fatty-acid--[acyl-carrier-protein] ligase: NLA06_06365.
- Primary alcohol <=> Aldehyde. Primary alcohol + NAD+ <=> Aldehyde + NADH + H+ (R00623, EC 1.1.1.1). Catalysed by alcohol dehydrogenase: NLA06_03885, NLA06_16515; alcohol dehydrogenase: NLA06_16520.

The pathway described above: Fatty acid degradation - Desulfomicrobium sp. ZS1
KEGG pathway desu00071
Class: Metabolism > Lipid metabolism

Modules complete in this genome
- beta-Oxidation, acyl-CoA synthesis (M00086)
